Organism: Asparagus officinalis
Source: MapMan bin assignment (PLAZA 5.0)

Genes assigned to this bin (3):
- evm.TU.AsparagusV1_02.391.V1.1
- evm.TU.AsparagusV1_08.3181.V1.1
- evm.TU.AsparagusV1_09.835.V1.1

MapMan bin: Protein homeostasis > proteolysis > metallopeptidase activities > aminopeptidase activities > M24-class methionyl aminopeptidase (MAP2)
Identifier: 19.4.5.6.2
Parent bin: Protein homeostasis > proteolysis > metallopeptidase activities > aminopeptidase activities
